N(7)-methylguanine-tRNA biosynthesis in Echinococcus multilocularis

Class: tRNA modification. Proteins placed by automatic annotation (unreviewed entries).

Member: tRNA (guanine(46)-N(7))-methyltransferase (EC 2.1.1.33). Genes: EmuJ_000057400 (A0A087VX95)
  guanosine(46) in tRNA + S-adenosyl-L-methionine = N(7)-methylguanosine(46) in tRNA + S-adenosyl-L-homocysteine [RHEA:42708]
